Fatty acid beta-oxidation in Ustilaginoidea virens

Class: Lipid metabolism. Proteins placed by automatic annotation (unreviewed entries).

Member: enoyl-CoA hydratase 2 (EC 4.2.1.119); (3R)-hydroxyacyl-CoA dehydrogenase (EC 1.1.1.n12). Genes: UV8b_04236 (A0A063C4L9)
  a (3R)-3-hydroxyacyl-CoA = a (2E)-enoyl-CoA + H2O [RHEA:26526]
  a (3R)-3-hydroxyacyl-CoA + NAD(+) = a 3-oxoacyl-CoA + NADH + H(+) [RHEA:32711]
Other members. Genes: UV8b_07472 (A0A8E5HXB1)
